DTTP biosynthesis in Prevotella brunnea

Class: Pyrimidine metabolism. Proteins placed by automatic annotation (unreviewed entries).

Member: thymidylate synthase (EC 2.1.1.45). Genes: thyA (ETF27_08915, A0A5C8GE77)
  dUMP + (6R)-5,10-methylene-5,6,7,8-tetrahydrofolate = 7,8-dihydrofolate + dTMP [RHEA:12104]
